Galactose metabolism in Tabrizicola piscis

Class: Carbohydrate metabolism. Proteins placed by automatic annotation (unreviewed entries).

Member: UDP-glucose 4-epimerase (EC 5.1.3.2). Genes: galE (EI545_05825, A0A3S8U439)
  UDP-alpha-D-glucose = UDP-alpha-D-galactose [RHEA:22168]
